A KEGG organism pathway
Organism: Papio anubis (olive baboon) (Eukaryotes > Animals > Mammals > Primates)
Derived from the reference map by orthology, which does not show that the pathway is active here.

## Interactions and regulation (reference wiring, genes placed by orthology)
- Key: -> activation, -| inhibition, => induced expression, =| repressed expression, --- binding, -+- dissociation, ..> indirect effect, -/- lost interaction, ... state change.
- NFS1 -> MPST/TST
- MPST/TST -> MOCS3
- CTU1 -> CTU2
- NFS1 -> MOCS3
- URM1 -> MOCS3
- MOCS2 --- MOCS3

## Genes
- MPST (101010878): 3-mercaptopyruvate sulfurtransferase isoform X1 [K01011; EC 2.8.1.1, 2.8.1.2]
- TST (101012167): thiosulfate sulfurtransferase isoform X2 [K01011; EC 2.8.1.1, 2.8.1.2]
- MOCS2 (101014876): molybdopterin synthase catalytic subunit [K03635; EC 2.8.1.12]
- NFS1 (100137484): cysteine desulfurase, mitochondrial [K04487; EC 2.8.1.7]
- MOCS3 (101005056): adenylyltransferase and sulfurtransferase MOCS3 [K11996; EC 2.7.7.80, 2.8.1.11]
- URM1 (101001840): ubiquitin related modifier 1 [K12161]
- CTU1 (101011887): cytoplasmic tRNA 2-thiolation protein 1 [K14168; EC 2.7.7.-]
- CTU2 (101007208): cytoplasmic tRNA 2-thiolation protein 2 [K14169]

This pathway is Sulfur relay system - Papio anubis (olive baboon).
KEGG pathway panu04122
Class: Genetic Information Processing > Folding, sorting and degradation
